Polyketide sugar unit biosynthesis - Dietzia sp. JS16-p6b
KEGG pathway diz00523
Organism: Dietzia sp. JS16-p6b (Prokaryotes > Bacteria > Actinomycetota > Dietzia)
Genes are placed on KEGG's reference pathway by orthology. The organism may not use every step.
Class: Metabolism > Metabolism of terpenoids and polyketides

dTDP-L-Rha biosynthesis, Glc-1P => dTDP-L-Rha (module M00793, complete in this genome):
(1) D-Glucose 1-phosphate => dTDP-glucose. dTTP + D-Glucose 1-phosphate <=> Diphosphate + dTDP-glucose (R02328, EC 2.7.7.24). Catalysed by glucose-1-phosphate thymidylyltransferase: rfbA (CT688_12525).
(2) dTDP-glucose => dTDP-4-oxo-6-deoxy-D-glucose. dTDP-glucose <=> dTDP-4-oxo-6-deoxy-D-glucose + H2O (R06513, EC 4.2.1.46). Catalysed by dTDP-glucose 4,6-dehydratase: rfbB (CT688_12530).
(3) dTDP-4-oxo-6-deoxy-D-glucose <=> dTDP-4-dehydro-beta-L-rhamnose (R06514, EC 5.1.3.13). Catalysed by dTDP-4-dehydrorhamnose 3,5-epimerase: rfbC (CT688_12495).
(4) dTDP-4-dehydro-beta-L-rhamnose => dTDP-L-rhamnose. dTDP-L-rhamnose + NADP+ <=> dTDP-4-dehydro-beta-L-rhamnose + NADPH + H+ (R02777, EC 1.1.1.133). Catalysed by dTDP-4-dehydrorhamnose reductase: rfbD (CT688_12520).

Modules complete in this genome:
- dTDP-L-Rha biosynthesis, Glc-1P => dTDP-L-Rha (M00793)
